A KEGG organism pathway
Organism: Desulfosudis oleivorans (Prokaryotes > Bacteria > Thermodesulfobacteriota > Desulfosudis)
Projected from a reference pathway through KEGG orthologs, so not all of it need apply to this organism.

## Genes
Dole_2744: 5-formyltetrahydrofolate cyclo-ligase [K01934; EC 6.3.3.2]
Dole_2082: Glycine hydroxymethyltransferase [K00600; EC 2.1.2.1]
Dole_1745: thymidylate synthase-like protein [K00560; EC 2.1.1.45]

The pathway described above: Folate transport and metabolism - Desulfosudis oleivorans
KEGG pathway dol04981
Class: Organismal Systems > Digestive system
